Lipid IV(A) biosynthesis in Marinobacter pelagius

Class: Glycolipid biosynthesis. Proteins placed by automatic annotation (unreviewed entries).

Sub-pathway: lipid IV(A) from (3R)-3-hydroxytetradecanoyl-[acyl-carrier-protein] and UDP-N-acetyl-alpha-D-glucosamine
Step 1 of 6: acyl-[acyl-carrier-protein]--UDP-N-acetylglucosamine O-acyltransferase (EC 2.3.1.129). Genes: lpxA (SAMN04487961_2604, A0A1I4XIK1)
  a (3R)-hydroxyacyl-[ACP] + UDP-N-acetyl-alpha-D-glucosamine = a UDP-3-O-[(3R)-3-hydroxyacyl]-N-acetyl-alpha-D-glucosamine + holo-[ACP] [RHEA:67812]
Step 2 of 6: UDP-3-O-acyl-N-acetylglucosamine deacetylase (EC 3.5.1.108). Genes: lpxC (SAMN04487961_2958, A0A1I4YI09)
  a UDP-3-O-[(3R)-3-hydroxyacyl]-N-acetyl-alpha-D-glucosamine + H2O = a UDP-3-O-[(3R)-3-hydroxyacyl]-alpha-D-glucosamine + acetate [RHEA:67816]
Step 4 of 6: UDP-2,3-diacylglucosamine diphosphatase (EC 3.6.1.54). Genes: lpxH (SAMN04487961_1178, A0A1I4TJL9)
  UDP-2-N,3-O-bis[(3R)-3-hydroxytetradecanoyl]-alpha-D-glucosamine + H2O = 2-N,3-O-bis[(3R)-3-hydroxytetradecanoyl]-alpha-D-glucosaminyl 1-phosphate + UMP + 2 H(+) [RHEA:25213]
Step 6 of 6: tetraacyldisaccharide 4'-kinase (EC 2.7.1.130). Genes: lpxK (SAMN04487961_1086, A0A1I4TBR7)
  a lipid A disaccharide + ATP = a lipid IVA + ADP + H(+) [RHEA:67840]
